DNA replication in Moraxella cuniculi DSM 21768

Class: Genetic information processing. Proteins placed by automatic annotation (unreviewed entries).

Member: ribonucleoside-diphosphate reductase (EC 1.17.4.1). Genes: SAMN02745664_10748 (A0A1N7ESW0)
  a 2'-deoxyribonucleoside 5'-diphosphate + [thioredoxin]-disulfide + H2O = a ribonucleoside 5'-diphosphate + [thioredoxin]-dithiol [RHEA:23252]
Other members. Genes: SAMN02745664_11349 (A0A1N7FJC0)
